Organism: Homo sapiens
Evidence: text mining, prediction, high-throughput screens or automatic expansion of pathway diagrams; not curated as such by hand

Text-mined or predicted regulation:
- [this gene product] ([this gene product]) induces transcription of [this gene product] [ExTRI; PMID 20599712, 21367855]
- HMGA2 (High mobility group protein HMGI-C) induces transcription of [this gene product] [ExTRI; PMID 23159610]
- PRDM14 (PR domain zinc finger protein 14) regulates transcription of [this gene product] [PAZAR, DoRothEA confidence D; PMID 20953172]
- Transcription factors without a cited paper, each regulates transcription of [this gene product]: ARID2, ARID3A, CREB1, CUX1, ETV4, FLI1, FOXA2, FOXM1, HBP1, HHEX, HNF4G, KLF4, KMT2A, MAX, MAZ, MBD1, MBD3, MYBL2, MYCN, NANOG, NCOA2, NR2F6, NR3C1, ONECUT1, PDX1, POU2F2, POU5F1, PRDM1, PROX1, RXRA, SMAD3, SOX13, SOX9, SP1, TCF3, TEAD4, TFAP2A, TFAP4, YY1, ZHX1, ZNF175, ZNF384 [ReMap, DoRothEA confidence D]; CEBPA, CTCF, E2F1, E2F4, EGR1, FOS, FOXP1, GATA2, GATA3, MITF, RUNX1, SOX2, SPI1, STAT1, TAL1, TP53 [PAZAR, DoRothEA confidence D]; CTBP2, SUZ12, TCF4 [ENCODE-proximal]; FOXA1 [ENCODE-proximal, PAZAR, DoRothEA confidence D]; HNF4A, TFAP2C [PAZAR, ReMap, DoRothEA confidence B]; NR2F2 [HOCOMOCO, JASPAR, ReMap, DoRothEA confidence C]; TCF12 [ARACNe-GTEx, ENCODE-proximal, ReMap, DoRothEA confidence C]; TCF7L2 [ARACNe-GTEx, ReMap, DoRothEA confidence C]

Target: ZFHX3
Identifier: Q15911
Protein name: Zinc finger homeobox protein 3